# Protein biosynthesis > ribosome biogenesis > rRNA biosynthesis > post-transcriptional rRNA modification > pseudouridylation > H/ACA small nucleolar ribonucleoprotein (snoRNP) rRNA pseudouridylation complex

Organism: Marchantia polymorpha
Source: MapMan bin assignment (MapMan store resource 538)

Protein biosynthesis > ribosome biogenesis > rRNA biosynthesis > post-transcriptional rRNA modification > pseudouridylation > H/ACA small nucleolar ribonucleoprotein (snoRNP) rRNA pseudouridylation complex > pseudouridine synthase component Nap57/CBF5 (1):
mapoly0138s0004

Protein biosynthesis > ribosome biogenesis > rRNA biosynthesis > post-transcriptional rRNA modification > pseudouridylation > H/ACA small nucleolar ribonucleoprotein (snoRNP) rRNA pseudouridylation complex > core component Gar1 (1):
- mapoly0086s0024

Protein biosynthesis > ribosome biogenesis > rRNA biosynthesis > post-transcriptional rRNA modification > pseudouridylation > H/ACA small nucleolar ribonucleoprotein (snoRNP) rRNA pseudouridylation complex > core component Nop10 (1):
- mapoly0081s0079

Protein biosynthesis > ribosome biogenesis > rRNA biosynthesis > post-transcriptional rRNA modification > pseudouridylation > H/ACA small nucleolar ribonucleoprotein (snoRNP) rRNA pseudouridylation complex > non-core component Nhp2/Naf1 (1):
- mapoly0108s0039

Identifier: 17.1.1.2.2.1
Parent bin: Protein biosynthesis > ribosome biogenesis > rRNA biosynthesis > post-transcriptional rRNA modification > pseudouridylation
Child terms with annotated genes: Protein biosynthesis > ribosome biogenesis > rRNA biosynthesis > post-transcriptional rRNA modification > pseudouridylation > H/ACA small nucleolar ribonucleoprotein (snoRNP) rRNA pseudouridylation complex > pseudouridine synthase component Nap57/CBF5 (1); Protein biosynthesis > ribosome biogenesis > rRNA biosynthesis > post-transcriptional rRNA modification > pseudouridylation > H/ACA small nucleolar ribonucleoprotein (snoRNP) rRNA pseudouridylation complex > core component Gar1 (1); Protein biosynthesis > ribosome biogenesis > rRNA biosynthesis > post-transcriptional rRNA modification > pseudouridylation > H/ACA small nucleolar ribonucleoprotein (snoRNP) rRNA pseudouridylation complex > core component Nop10 (1); Protein biosynthesis > ribosome biogenesis > rRNA biosynthesis > post-transcriptional rRNA modification > pseudouridylation > H/ACA small nucleolar ribonucleoprotein (snoRNP) rRNA pseudouridylation complex > non-core component Nhp2/Naf1 (1)
